# Glutathione metabolism - Nitrosococcus oceani
KEGG pathway noc00480
Organism: Nitrosococcus oceani (Prokaryotes > Bacteria > other Gammaproteobacteria > Nitrosococcus)
The steps and any description are KEGG's general ones. This genome's genes are matched to them by orthology.
Class: Metabolism > Metabolism of other amino acids

Reactions:
* L-Glutamate => gamma-L-Glutamyl-L-cysteine. ATP + L-Glutamate + L-Cysteine <=> ADP + Orthophosphate + gamma-L-Glutamyl-L-cysteine (R00894, EC 6.3.2.2). Catalysed by glutamate---cysteine ligase: Noc_1606.
* 5-Oxoproline => L-Glutamate. ATP + 5-Oxoproline + 2 H2O <=> ADP + Orthophosphate + L-Glutamate (R00251, EC 3.5.2.9). Catalysed by 5-oxoprolinase (ATP-hydrolysing): Noc_0378.
* NADPH + Glutathione disulfide => NADP+ + Glutathione. 2 Glutathione + NADP+ <=> Glutathione disulfide + NADPH + H+ (R00115, EC 1.8.1.7). Catalysed by glutathione reductase (NADPH): Noc_1608.
* Glutathione => Cys-Gly + L-Glutamate. Glutathione + H2O <=> Cys-Gly + L-Glutamate (R00494, EC 3.4.19.13). Catalysed by gamma-glutamyltranspeptidase / glutathione hydrolase: Noc_0769.
* Cys-Gly => Glycine + L-Cysteine. Cys-Gly + H2O <=> L-Cysteine + Glycine (R00899, EC 3.4.11.1, 3.4.11.2). Catalysed by leucyl aminopeptidase: Noc_0289; aminopeptidase N: Noc_1314.
* Glutathione + L-Amino acid => (5-L-Glutamyl)-L-amino acid + Cys-Gly. Glutathione + L-Amino acid <=> Cys-Gly + (5-L-Glutamyl)-L-amino acid (R01262, EC 2.3.2.2). Catalysed by gamma-glutamyltranspeptidase / glutathione hydrolase: Noc_0769.
* R-S-Glutathione => R-S-Cysteinylglycine + L-Glutamate. R-S-Glutathione + H2O <=> R-S-Cysteinylglycine + L-Glutamate (R03916, EC 2.3.2.2). Catalysed by gamma-glutamyltranspeptidase / glutathione hydrolase: Noc_0769.
* R-S-Cysteinylglycine => S-Substituted L-cysteine + Glycine. R-S-Cysteinylglycine + H2O <=> S-Substituted L-cysteine + Glycine (R04951, EC 3.4.11.1, 3.4.11.2). Catalysed by leucyl aminopeptidase: Noc_0289; aminopeptidase N: Noc_1314.
* NADP+ => NADPH. Isocitrate + NADP+ <=> 2-Oxoglutarate + CO2 + NADPH + H+ (R00267, EC 1.1.1.42). Catalysed by isocitrate dehydrogenase: Noc_1378.
* NADP+ => NADPH. 6-Phospho-D-gluconate + NADP+ <=> D-Ribulose 5-phosphate + CO2 + NADPH + H+ (R01528, EC 1.1.1.44). Catalysed by 6-phosphogluconate dehydrogenase: Noc_2061.
* NADP+ => NADPH. beta-D-Glucose 6-phosphate + NADP+ <=> D-Glucono-1,5-lactone 6-phosphate + NADPH + H+ (R02736, EC 1.1.1.363, 1.1.1.49). Catalysed by glucose-6-phosphate 1-dehydrogenase: Noc_0772, Noc_2062.
* Putrescine => Spermidine. S-Adenosylmethioninamine + Putrescine <=> 5'-Methylthioadenosine + Spermidine (R01920, EC 2.5.1.16). Catalysed by spermidine synthase: Noc_0558.
* Cadaverine => Aminopropylcadaverine. S-Adenosylmethioninamine + Cadaverine <=> 5'-Methylthioadenosine + Aminopropylcadaverine (R08359, EC 2.5.1.16). Catalysed by spermidine synthase: Noc_0558.

Compounds on the reference map, across all species:
NADPH; NADP+; Acetyl-CoA; L-Glutamate; Glycine; Glutathione; Ascorbate; L-Ornithine; L-Cysteine; Glutathione disulfide; Putrescine; L-Amino acid; Spermidine; gamma-L-Glutamyl-L-cysteine; Spermine; RX; Cys-Gly; Cadaverine; 5-Oxoproline; Trypanothione; R-S-Glutathione; Trypanothione disulfide; Bis-gamma-glutamylcystine; (5-L-Glutamyl)-L-amino acid; Dehydroascorbate; S-Substituted L-cysteine; S-Substituted N-acetyl-L-cysteine; R-S-Cysteinylglycine; Glutathionylspermidine; Glutathionylspermine; Bis(glutathionyl)spermine; Bis(glutathionyl)spermine disulfide; Aminopropylcadaverine; Glutathionylaminopropylcadaverine; Homotrypanothione; Homotrypanothione disulfide; Tryparedoxin; Tryparedoxin disulfide

Related pathways:
* Arginine biosynthesis; Alanine, aspartate and glutamate metabolism; Cysteine and methionine metabolism; Taurine and hypotaurine metabolism; Cyanoamino acid metabolism
